Retinol metabolism in Eudromia elegans

Class: Cofactor metabolism. Proteins placed by automatic annotation (unreviewed entries).

Member: NADP-retinol dehydrogenase (EC 1.1.1.300). Genes: Rdh10 (EUDELE_R04306, A0A7K7UXF4)
  all-trans-retinol + NADP(+) = all-trans-retinal + NADPH + H(+) [RHEA:25033]
